Mismatch repair - Celeribacter baekdonensis
KEGG pathway cbak03430
Organism: Celeribacter baekdonensis (Prokaryotes > Bacteria > Alphaproteobacteria > Celeribacter)
Projected from a reference pathway through KEGG orthologs, so not all of it need apply to this organism.
Only part of this genome's gene assignments is listed here.
Class: Genetic Information Processing > Replication and repair

Genes:
* dnaQ (DA792_16755): DNA polymerase III subunit epsilon [K02342; EC 2.7.7.7]
* DA792_16320: exodeoxyribonuclease VII small subunit [K03602; EC 3.1.11.6]
* recJ (DA792_04600): single-stranded-DNA-specific exonuclease [K07462; EC 3.1.-.-]
